Glutathione biosynthesis in Pontibacter qinzhouensis

Class: Sulfur metabolism. Proteins placed by automatic annotation (unreviewed entries).

Sub-pathway: glutathione from L-cysteine and L-glutamate
Step 2 of 2: glutathione synthase (EC 6.3.2.3). Genes: gshB (FVR03_18950, A0A5C8J8M3)
  gamma-L-glutamyl-L-cysteine + glycine + ATP = glutathione + ADP + phosphate + H(+) [RHEA:13557]
